A KEGG organism pathway
Organism: Cryobacterium arcticum (Prokaryotes > Bacteria > Actinomycetota > Cryobacterium)
Projected from a reference pathway through KEGG orthologs, so not all of it need apply to this organism.

[Genes]
  PA27867_0730: Uracil-DNA glycosylase [K03648; EC 3.2.2.27]
  PA27867_0886: adenine glycosylase [K03575; EC 3.2.2.31]
  PA27867_1185: 3-methyladenine DNA glycosylase [K03652; EC 3.2.2.21]
  PA27867_3538: Putative 3-methyladenine DNA glycosylase [K03652; EC 3.2.2.21]
  PA27867_2123: 5-hydroxymethyluracil DNA glycosylase [K10563; EC 3.2.2.23, 4.2.99.18]
  PA27867_1166: DNA glycosylase [K05522; EC 3.2.2.-, 4.2.99.18]
  PA27867_1985: DNA glycosylase [K05522; EC 3.2.2.-, 4.2.99.18]
  PA27867_1072: 3-methyladenine DNA glycosylase [K13529; EC 3.2.2.21]
  PA27867_0834: DNA-3-methyladenine glycosylase 1 [K01246; EC 3.2.2.20]
  PA27867_0584: exodeoxyribonuclease III [K01142; EC 3.1.11.2]
  PA27867_3316: Exonuclease [K01142; EC 3.1.11.2]
  PA27867_1821: DNA polymerase I [K02335; EC 2.7.7.7]
  PA27867_2032: NAD-dependent DNA ligase LigA [K01972; EC 6.5.1.2]

This pathway is Base excision repair - Cryobacterium arcticum.
KEGG pathway cart03410
Class: Genetic Information Processing > Replication and repair
